Tetrahydrofolate interconversion in Apostasia shenzhenica

Class: One-carbon metabolism. Proteins placed by automatic annotation (unreviewed entries).

Member: glycine hydroxymethyltransferase (EC 2.1.2.1). Genes: AXF42_Ash004167 (A0A2I0A263), SHM4 (AXF42_Ash004183, A0A2I0A264), SHM4 (AXF42_Ash000297, A0A2I0AFY1), SHM6 (AXF42_Ash013532, A0A2I0AP99), SHM6 (AXF42_Ash013876, A0A2I0AS58), SHM7 (AXF42_Ash003450, A0A2I0BGA5)
  (6R)-5,10-methylene-5,6,7,8-tetrahydrofolate + glycine + H2O = (6S)-5,6,7,8-tetrahydrofolate + L-serine [RHEA:15481]
Member: formate--tetrahydrofolate ligase (EC 6.3.4.3). Genes: AXF42_Ash004134 (A0A2I0A245)
  (6S)-5,6,7,8-tetrahydrofolate + formate + ATP = (6R)-10-formyltetrahydrofolate + ADP + phosphate [RHEA:20221]
Other members. Genes: AXF42_Ash008347 (A0A2I0AXM8), AXF42_Ash008355 (A0A2I0AXP4)
